Photosynthesis - Crinalium epipsammum
KEGG pathway cep00195
Organism: Crinalium epipsammum (Prokaryotes > Bacteria > Cyanobacteriota > Crinalium)
Projected from a reference pathway through KEGG orthologs, so not all of it need apply to this organism.
Class: Metabolism > Energy metabolism

[Reactions]
- Plastoquinol + Oxidized plastocyanin => Plastoquinone + Reduced plastocyanin. Plastoquinol + 2 Oxidized plastocyanin + 2 H+ <=> Plastoquinone + 2 Reduced plastocyanin + 4 H+ (R03817, EC 7.1.1.6). Catalysed by cytochrome b6-f complex iron-sulfur subunit: Cri9333_3730, Cri9333_3513.
- Plastoquinone + H2O => Plastoquinol + Oxygen. 2 H2O + 2 Plastoquinone + 4 hn <=> Oxygen + 2 Plastoquinol (R09503, EC 1.10.3.9). Catalysed by photosystem II P680 reaction center D1 protein: Cri9333_1654, Cri9333_0146; photosystem II P680 reaction center D2 protein: Cri9333_1807, Cri9333_1394.
- Reduced plastocyanin + Oxidized ferredoxin => Oxidized plastocyanin + Reduced ferredoxin. Reduced plastocyanin + Oxidized ferredoxin + hn <=> Oxidized plastocyanin + Reduced ferredoxin (R09542, EC 1.97.1.12). Catalysed by photosystem I P700 chlorophyll a apoprotein A1: Cri9333_2082; photosystem I P700 chlorophyll a apoprotein A2: Cri9333_2081; photosystem I iron-sulfur center: Cri9333_0263.

[Other genes on the map]
- Cri9333_2816: photosystem II chlorophyll-binding protein CP47 [K02704]
- Cri9333_1393: photosystem II 44 kDa subunit reaction center protein [K02705]
- Cri9333_3111: Cytochrome b559 subunit alpha [K02707]
- Cri9333_3112: Cytochrome b559 subunit beta [K02708]
- Cri9333_1275: Photosystem II reaction center protein H [K02709]
- Cri9333_3179: Photosystem II reaction center protein I [K02710]
- Cri9333_3114: Photosystem II reaction center protein J [K02711]
- Cri9333_2039: Photosystem II reaction center protein K [K02712]
- Cri9333_3113: Photosystem II reaction center protein L [K02713]
- Cri9333_1660: Photosystem II reaction center protein M [K02714]
- Cri9333_3232: photosystem II manganese-stabilizing protein PsbO [K02716]
- Cri9333_0986: photosystem II oxygen evolving complex protein PsbP [K02717]
- Cri9333_2815: Photosystem II reaction center protein T [K02718]
- Cri9333_4366: Photosystem II 12 kDa extrinsic protein [K02719]
- Cri9333_4279: Cytochrome c-550 [K02720]
- Cri9333_2480: Photosystem II reaction center X protein [K02722]
- Cri9333_3297: Photosystem II protein Y [K02723]
- Cri9333_1847: Photosystem II reaction center protein Z [K02724]
- Cri9333_3070: photosystem II protein Psb27 [K08902]
- Cri9333_1364: Photosystem II reaction center Psb28 protein [K08903]
- Cri9333_1826: photosystem I protein PsaD [K02692]
- Cri9333_3300: Photosystem I reaction center subunit IV [K02693]
- Cri9333_2431: photosystem I reaction center protein PsaF subunit III [K02694]
- Cri9333_3115: Photosystem I reaction center subunit VIII [K02696]
- Cri9333_2430: Photosystem I reaction center subunit IX [K02697]
- Cri9333_4408: photosystem I psaG/psaK protein [K02698]
- Cri9333_4409: Photosystem I reaction center subunit PsaK [K02698]
- Cri9333_2429: Photosystem I reaction center subunit XI [K02699]
- Cri9333_2043: Photosystem I reaction center subunit XII [K02700]
- Cri9333_1201: photosystem one PsaX [K02702]
- Cri9333_3729: Apocytochrome f [K02634]
- Cri9333_0821: Cytochrome b6 [K02635]
- Cri9333_0820: Cytochrome b6-f complex subunit 4 [K02637]
- Cri9333_1051: Cytochrome b6-f complex subunit 6 [K02642]
- Cri9333_2717: Cytochrome b6-f complex subunit 7 [K02643]
- Cri9333_3537: Cytochrome b6-f complex subunit 8 [K03689]
- Cri9333_1331: ferredoxin (2Fe-2S) [K02639]
- Cri9333_4030: ferredoxin (2Fe-2S) [K02639]
- Cri9333_0115: ferredoxin (2Fe-2S) [K02639]
- Cri9333_1947: ferredoxin (2Fe-2S) [K02639]
- Cri9333_2031: Ferredoxin--NADP(+) reductase [K02641; EC 1.18.1.2]
- Cri9333_4278: Cytochrome c6 [K08906]
- Cri9333_2138: ATP synthase F1 subcomplex epsilon subunit [K02114]
- Cri9333_2139: ATP synthase F1 subcomplex beta subunit [K02112; EC 7.1.2.2, 7.2.2.1]
- Cri9333_1946: ATP synthase F1 subcomplex gamma subunit [K02115]
- Cri9333_1945: ATP synthase F1 subcomplex alpha subunit [K02111; EC 7.1.2.2, 7.2.2.1]
- Cri9333_1944: ATP synthase F1 subcomplex delta subunit [K02113]
- Cri9333_1942: ATP synthase F0 subcomplex B' subunit [K02109]
- Cri9333_1943: ATP synthase subunit b [K02109]
- Cri9333_1941: ATP synthase F0 subcomplex C subunit [K02110]
- Cri9333_1940: ATP synthase subunit a [K02108]

[Modules complete in this genome]
- F-type ATPase, prokaryotes and chloroplasts (M00157)
- Photosystem II (M00161)
- Photosystem I (M00163)
